Pathway: Lysine degradation - Snodgrassella communis
KEGG pathway scom00310
Organism: Snodgrassella communis (Prokaryotes > Bacteria > Betaproteobacteria > Snodgrassella)
Derived from the reference map by orthology, which does not show that the pathway is active here.
Only part of this genome's gene assignments is listed here.
Class: Metabolism > Amino acid metabolism

[Reactions]
* 5-Aminopentanoate <=> 5-Oxopentanoate. 5-Aminopentanoate + 2-Oxoglutarate <=> 5-Oxopentanoate + L-Glutamate (R02274, EC 2.6.1.48). Catalysed by 4-aminobutyrate aminotransferase / (S)-3-amino-2-methylpropionate transaminase / 5-aminovalerate transaminase: PYG29_10095.
* 5-Oxopentanoate <=> Glutarate. 5-Oxopentanoate + NAD+ + H2O <=> Glutarate + NADH + H+ (R02401, EC 1.2.1.20). Catalysed by succinate-semialdehyde dehydrogenase / glutarate-semialdehyde dehydrogenase: PYG29_02930, PYG29_08345, PYG29_08615.
* Acetoacetyl-CoA => Acetyl-CoA. 2 Acetyl-CoA <=> CoA + Acetoacetyl-CoA (R00238, EC 2.3.1.9). Catalysed by acetyl-CoA C-acetyltransferase: PYG29_03025, PYG29_03535.
* L-Lysine <=> D-Lysine (R00460, EC 5.1.1.10). Catalysed by amino-acid racemase: PYG29_07540.
* [Dihydrolipoyllysine-residue succinyltransferase] S-glutaryldihydrolipoyllysine => Glutaryl-CoA. Glutaryl-CoA + Enzyme N6-(dihydrolipoyl)lysine <=> CoA + [Dihydrolipoyllysine-residue succinyltransferase] S-glutaryldihydrolipoyllysine (R02571, EC 2.3.1.61). Catalysed by 2-oxoglutarate dehydrogenase E2 component (dihydrolipoamide succinyltransferase): odhB (PYG29_07380).
* Enzyme N6-(dihydrolipoyl)lysine => Enzyme N6-(lipoyl)lysine. Enzyme N6-(dihydrolipoyl)lysine + NAD+ <=> Enzyme N6-(lipoyl)lysine + NADH + H+ (R07618, EC 1.8.1.4). Catalysed by dihydrolipoyl dehydrogenase: lpdA (PYG29_04970), lpdA (PYG29_07375).
* Acetoacetate + Butanoyl-CoA => Acetoacetyl-CoA. Butanoyl-CoA + Acetoacetate <=> Butanoic acid + Acetoacetyl-CoA (R01365, EC 2.8.3.9). Catalysed by acetate CoA/acetoacetate CoA-transferase alpha subunit: atoD (PYG29_03015), atoD (PYG29_03550); acetate CoA/acetoacetate CoA-transferase beta subunit: PYG29_03020, PYG29_03545.
